Lipoprotein biosynthesis (signal peptide cleavage) in Streptomyces formicae

Class: Protein modification. Proteins placed by automatic annotation (unreviewed entries).

Other members. Genes: lspA (KY5_2054c, A0A291Q636)
